A KEGG organism pathway
Organism: Sagittula sp. MA-2 (Prokaryotes > Bacteria > Alphaproteobacteria > Sagittula)
Genes are placed on KEGG's reference pathway by orthology. The organism may not use every step.

Reactions:
  alpha-Aminopropiononitrile => Alanine. alpha-Aminopropiononitrile + 2 H2O <=> Alanine + Ammonia (R03542, EC 3.5.5.1). Catalysed by nitrilase: QNI11_24595.
  gamma-Amino-gamma-cyanobutanoate => Glutamate. gamma-Amino-gamma-cyanobutanoate + 2 H2O <=> Glutamate + Ammonia (R01887, EC 3.5.5.1). Catalysed by nitrilase: QNI11_24595.
  L-Asparagine => L-Aspartate. L-Asparagine + H2O <=> L-Aspartate + Ammonia (R00485, EC 3.5.1.1). Catalysed by L-asparaginase / beta-aspartyl-peptidase: QNI11_27315.
  3-Cyano-L-alanine => gamma-Glutamyl-beta-cyanoalanine. 3-Cyano-L-alanine + L-Glutamate <=> gamma-Glutamyl-beta-cyanoalanine + H2O (R03970, EC 2.3.2.2). Catalysed by gamma-glutamyltranspeptidase / glutathione hydrolase: ggt (QNI11_04115), ggt (QNI11_21935), ggt (QNI11_24725).
  3-Aminopropiononitrile => gamma-Glutamyl-beta-aminopropiononitrile. 3-Aminopropiononitrile + L-Glutamate <=> gamma-Glutamyl-beta-aminopropiononitrile + H2O (R03971, EC 2.3.2.2). Catalysed by gamma-glutamyltranspeptidase / glutathione hydrolase: ggt.
  Dhurrin => (S)-4-Hydroxymandelonitrile. Dhurrin + H2O <=> (S)-4-Hydroxymandelonitrile + beta-D-Glucose (R10035, EC 3.2.1.21). Catalysed by beta-glucosidase: QNI11_08465.
  Glycine <=> L-Serine. 5,10-Methylenetetrahydrofolate + Glycine + H2O <=> Tetrahydrofolate + L-Serine (R00945, EC 2.1.2.1). Catalysed by glycine hydroxymethyltransferase: glyA (QNI11_03180).
  Prunasin => Mandelonitrile. Prunasin + H2O <=> Mandelonitrile + D-Glucose (R02558, EC 3.2.1.21). Catalysed by beta-glucosidase: QNI11_08465.
  Amygdalin => Prunasin. Prunasin + D-Glucose <=> Amygdalin + H2O (R02985, EC 3.2.1.21). Catalysed by beta-glucosidase: QNI11_08465.
  Lotaustralin => (2R)-2-Hydroxy-2-methylbutanenitrile. Lotaustralin + H2O <=> (2R)-2-Hydroxy-2-methylbutanenitrile + beta-D-Glucose (R10039, EC 3.2.1.21). Catalysed by beta-glucosidase: QNI11_08465.
  Linamarin => Acetone cyanohydrin. Linamarin + H2O <=> Acetone cyanohydrin + beta-D-Glucose (R10040, EC 3.2.1.21). Catalysed by beta-glucosidase: QNI11_08465.

Name of this pathway: Cyanoamino acid metabolism - Sagittula sp. MA-2
KEGG pathway sagz00460
Class: Metabolism > Metabolism of other amino acids
